23S rRNA modification in Pseudofrankia inefficax EuI1c

Genome GCF_000166135.1 (Actinomycetota); 2 of 12 orthologous groups present.

- RlmN, 23S rRNA A2503 and tRNA A37 adenine C2-methylase RlmN (COG0820; EC 2.1.1.192): FRAEUI1C_RS05450 (WP_013422279.1, 397 aa)
  (1) adenosine(2503) in 23S rRNA + 2 reduced [2Fe-2S]-[ferredoxin] + 2 S-adenosyl-L-methionine = 2-methyladenosine(2503) in 23S rRNA + 5'-deoxyadenosine + L-methionine + 2 oxidized [2Fe-2S]-[ferredoxin] + S-adenosyl-L-homocysteine. (2) adenosine(37) in tRNA + 2 reduced [2Fe-2S]-[ferredoxin] + 2 S-adenosyl-L-methionine = 2-methyladenosine(37) in tRNA + 5'-deoxyadenosine + L-methionine + 2 oxidized [2Fe-2S]-[ferredoxin] + S-adenosyl-L-homocysteine
- RluA, 23S rRNA- or tRNA-specific pseudouridine synthase RluA (COG0564; EC 5.4.99.28;EC 5.4.99.29): FRAEUI1C_RS11875 (WP_232425392.1, 322 aa)
  uridine(32) in tRNA = pseudouridine(32) in tRNA; uridine(746) in 23S rRNA = pseudouridine(746) in 23S rRNA
Not found in this genome: RlmE (COG0293), RlmF (COG3129), RlmH (COG1576), RlmJ (COG2961), RlmK (COG1092), RlmL (COG0116), RlmM (COG2933), RlhA (COG0826), MrnC (COG1939), YhaM (COG3481)
